MapMan bin: Carbohydrate metabolism > oxidative pentose phosphate pathway > oxidative phase
Species: Vanilla planifolia
Database: MapMan bin assignment (PLAZA 5.0)
Identifier: 3.9.1
Parent bin: Carbohydrate metabolism > oxidative pentose phosphate pathway
Child terms with annotated genes: Carbohydrate metabolism > oxidative pentose phosphate pathway > oxidative phase > glucose-6-phosphate dehydrogenase (2); Carbohydrate metabolism > oxidative pentose phosphate pathway > oxidative phase > 6-phosphogluconolactonase (4); Carbohydrate metabolism > oxidative pentose phosphate pathway > oxidative phase > 6-phosphogluconate dehydrogenase (3)

Carbohydrate metabolism > oxidative pentose phosphate pathway > oxidative phase > glucose-6-phosphate dehydrogenase (2):
- HPP92_023599
- HPP92_028758

Carbohydrate metabolism > oxidative pentose phosphate pathway > oxidative phase > 6-phosphogluconolactonase (4):
HPP92_022353, HPP92_022343, HPP92_020453, HPP92_025870

Carbohydrate metabolism > oxidative pentose phosphate pathway > oxidative phase > 6-phosphogluconate dehydrogenase (3):
- HPP92_023380
- HPP92_014846
- HPP92_014845
